Organism: Ceratophyllum demersum
Source: MapMan bin assignment (PLAZA 5.0)

Double-strand break kinase (1):
CDE07G1059

Checkpoint activation (8):
CDE02G0505, CDE02G1222, CDE02G1352, CDE02G3565, CDE08G0717, CDE09G0008, CDE11G0551, CDE11G1201

MapMan bin: DNA damage response > DNA damage sensing and signalling
Identifier: 14.1
Parent bin: DNA damage response
Child terms with annotated genes: DNA damage response > DNA damage sensing and signalling > DNA double-strand break response kinase (ATM) (1); DNA damage response > DNA damage sensing and signalling > DNA damage checkpoint activation (8)
